Pathway: ABC transporters - Pseudomonas phytophila
KEGG pathway ppao02010
Organism: Pseudomonas phytophila (Prokaryotes > Bacteria > other Gammaproteobacteria > Pseudomonas)
The steps and any description are KEGG's general ones. This genome's genes are matched to them by orthology.
Class: Environmental Information Processing > Membrane transport

The ATP-binding cassette (ABC) transporters form one of the largest known protein families, and are widespread in bacteria, archaea, and eukaryotes. They couple ATP hydrolysis to active transport of a wide variety of substrates such as ions, sugars, lipids, sterols, peptides, proteins, and drugs. The structure of a prokaryotic ABC transporter usually consists of three components; typically two integral membrane proteins each having six transmembrane segments, two peripheral proteins that bind and hydrolyze ATP, and a periplasmic (or lipoprotein) substrate-binding protein. Many of the genes for the three components form operons as in fact observed in many bacterial and archaeal genomes. On the other hand, in a typical eukaryotic ABC transporter, the membrane spanning protein and the ATP-binding protein are fused, forming a multi-domain protein with the membrane-spanning domain (MSD) and the nucleotide-binding domain (NBD).

[Interactions and regulation (reference wiring, genes placed by orthology)]
  Sulfate/Thiosulfate is linked to the complex of K3169_01255 [cysA] + cysW + cysT + K3169_20895 [cysP] (relation type not given).
  Orthophosphate is linked to the complex of pstB + pstA + pstC/K3169_28685 [pstC] + pstS/K3169_13660 [pstS]/K3169_28690 [pstS] (relation type not given).
  L-Lysine/L-Arginine/L-Ornithine is linked to the complex of K3169_14925 [argT] + K3169_23235 [hisQ] + K3169_23240 [hisM] + K3169_23250 [hisP] (relation type not given).
  Orthophosphoric monoester is linked to the complex of phnC + phnE + phnD (relation type not given).
  L-Histidine is linked to the complex of K3169_23250 [hisP] + K3169_23235 [hisQ] + K3169_23240 [hisM] + K3169_23230 [hisJ] (relation type not given).
  Taurine is linked to the complex of tauB + tauC + tauA (relation type not given).
  Alkanesulfonate is linked to the complex of ssuB group (ssuB, K3169_01315 [ssuB], K3169_18560 [ssuB], K3169_19380 [ssuB], K3169_19385 [ssuB]) + ssuC group (ssuC, K3169_01320 [ssuC], K3169_18565 [ssuC], K3169_19375 [ssuC], K3169_19390 [ssuC]) + K3169_01325 [ssuA] group (K3169_01325 [ssuA], K3169_02140 [ssuA], K3169_12835 [ssuA], K3169_17270 [ssuA], K3169_18570 [ssuA], K3169_19260 [ssuA], K3169_19330 [ssuA], K3169_19360 [ssuA], K3169_19370 [ssuA], K3169_21750 [ssuA]) (relation type not given).
  L-Glutamate/L-Aspartate is linked to the complex of K3169_23420 [gltL] + K3169_23410 [gltJ] + K3169_23415 [gltK] + K3169_23405 [gltI] (relation type not given).
  Fe3+ is linked to the complex of K3169_23370 [afuC] + K3169_28335 [afuB] + K3169_28330 [afuA] (relation type not given).
  Molybdate is linked to the complex of modC + modB + modA (relation type not given).
  L-Cystine is linked to the complex of yecC + tcyL/K3169_16225 [tcyB] + tcyJ (relation type not given).
  L-Amino acid is linked to the complex of K3169_18305 [aapP]/K3169_23590 [aapP]/K3169_28755 [aapP] + K3169_23595 [aapM]/K3169_28760 [aapM] + K3169_23600 [aapQ]/K3169_28765 [aapQ] + K3169_23605 [aapJ]/K3169_28770 [aapJ] (relation type not given).
  Putrescine is linked to the complex of K3169_02215 [potI] + potA + K3169_02195 [potF]/K3169_02200 [potF]/K3169_12800 [potF] + K3169_02210 [potH] (relation type not given).
  L-Arginine/L-Ornithine is linked to the complex of K3169_21460 [aotP] + K3169_21475 [aotQ] + K3169_21470 [aotM] + K3169_21480 [aotJ] (relation type not given).
  Maltose/Maltodextrin is linked to ugpC/K3169_07055 [msmX] (relation type not given).
  Betaine/Choline/L-Proline is linked to the complex of choV/K3169_02355 [proV]/K3169_12770 [proV] + choW/proW/K3169_02360 [proW] + choX group (choX, proX, K3169_02365 [proX], K3169_03215 [proX], K3169_08940 [proX], K3169_15485 [proX], K3169_22860 [proX]) (relation type not given).
  Betaine/Choline/L-Proline is linked to the complex of K3169_25740 [opuA] + K3169_25745 [opuBD]/K3169_25755 [opuBD] + K3169_25750 [opuC] (relation type not given).
  Galactose oligosaccharide/Cyclomaltodextrin/Maltodextrin is linked to ugpC/K3169_07055 [msmX] (relation type not given).
  L-Lysine/L-Arginine/L-Ornithine is linked to K3169_01730 [putative lysine/arginine/ornithine/histidine/octopine transport system substrate-binding protein] (relation type not given).
  L-Valine/L-Leucine/L-Isoleucine is linked to the complex of K3169_13025 [livG]/K3169_03840 [livF]/K3169_23110 [livF] + livG/K3169_13025 [livG]/K3169_03835 [livG] + livM/K3169_13025 [livG]/K3169_23100 [livM] + livH/K3169_03825 [livH]/K3169_13030 [livH] + K3169_03820 [livK]/K3169_13035 [livK]/K3169_23090 [livK] (relation type not given).
  Melibiose/Raffinose/Isomaltotriose is linked to K3169_07055 [msmX] (relation type not given).
  Mannitol/D-Sorbitol is linked to the complex of ugpC/K3169_07055 [msmX] + K3169_13525 [smoG] + K3169_13530 [smoF] + K3169_13535 [smoE]/K3169_17965 [smoE] (relation type not given).
  D-Methionine is linked to the complex of K3169_00390 [metN]/K3169_01380 [metN] + K3169_00385 [metI]/K3169_01375 [metI] + K3169_00380 [metQ]/K3169_01305 [metQ]/K3169_01385 [metQ] (relation type not given).
  Urea is linked to the complex of urtE + urtD + urtC + urtB + urtA (relation type not given).
  Sucrose/Maltose/alpha,alpha-Trehalose is linked to K3169_07055 [msmX] (relation type not given).
  Dipeptide/Heme/5-Aminolevulinate is linked to the complex of K3169_25680 [dppF] + K3169_25675 [dppD] + K3169_25670 [dppC] + K3169_25665 [dppB] + K3169_00300 [dppA] group (K3169_00300 [dppA], K3169_25640 [dppA], K3169_25645 [dppA], K3169_25650 [dppA], K3169_25660 [dppA]) (relation type not given).
  alpha,alpha-Trehalose/Maltose is linked to ugpC (relation type not given).
  Cellobiose is linked to K3169_07055 [msmX] (relation type not given).
  alpha-1,5-L-Arabinobiose/alpha-1,5-L-Arabinotriose/alpha-1,5-L-Arabinotetraose is linked to K3169_07055 [msmX] (relation type not given).
  Chitobiose is linked to K3169_07055 [msmX] (relation type not given).
  Phospholipid is linked to the complex of K3169_05425 [mlaF] + mlaE + K3169_05440 [mlaC] + mlaD + K3169_05445 [mlaB] (relation type not given).
  D-Glucose/D-Mannose is linked to the complex of K3169_07055 [msmX] + K3169_07050 [gtsC] + K3169_07045 [gtsB] + K3169_07040 [gtsA] (relation type not given).
  Adenosine/Inosine/Uridine is linked to the complex of K3169_19045 [bmpA]/K3169_26360 [bmpA] + K3169_19030 [nupC]/K3169_26330 [nupC] + K3169_19040 [nupA]/K3169_26320 [nupA] + K3169_19035 [nupB]/K3169_26325 [nupB] (relation type not given).
  L-Arabinose is linked to the complex of araG + araH + K3169_16780 [araF] (relation type not given).
  D-Xylose is linked to the complex of xylG + K3169_09465 [xylH] + xylF (relation type not given).
  AI-2/D-Ribose/D-Xylose is linked to the complex of K3169_12625 [rbsA] + K3169_12630 [rbsC] + K3169_12620 [rbsB] (relation type not given).
  myo-Inositol is linked to the complex of K3169_16280 [inositol transport system ATP-binding protein] + K3169_16275 [inositol transport system permease protein] + K3169_16285 [inositol transport system substrate-binding protein] (relation type not given).
  Glycerol is linked to the complex of K3169_10975 [glpS] + K3169_10990 [glpQ] + K3169_10985 [glpP] + K3169_11000 [glpV] + K3169_10980 [glpT] (relation type not given).

[Genes]
  K3169_20895: sulfate ABC transporter substrate-binding protein [K02048]
  K3169_01240: sulfate ABC transporter substrate-binding protein [K23163]
  cysT (K3169_01245): sulfate ABC transporter permease subunit CysT [K02046]
  cysW (K3169_01250): sulfate ABC transporter permease subunit CysW [K02047]
  K3169_01255: sulfate ABC transporter ATP-binding protein [K02045; EC 7.3.2.3]
  tauA (K3169_19335): taurine ABC transporter substrate-binding protein [K15551]
  tauC (K3169_19345): taurine ABC transporter permease TauC [K15552]
  tauB (K3169_19340): taurine ABC transporter ATP-binding subunit [K10831; EC 7.6.2.7]
  K3169_01325: ABC transporter substrate-binding protein [K15553]
  K3169_02140: sulfonate ABC transporter substrate-binding protein [K15553]
  K3169_12835: aliphatic sulfonate ABC transporter substrate-binding protein [K15553]
  K3169_17270: ABC transporter substrate-binding protein [K15553]
  K3169_18570: ABC transporter substrate-binding protein [K15553]
  K3169_19260: ABC transporter substrate-binding protein [K15553]
  K3169_19330: sulfonate ABC transporter substrate-binding protein [K15553]
  K3169_19360: aliphatic sulfonate ABC transporter substrate-binding protein [K15553]
  K3169_19370: aliphatic sulfonate ABC transporter substrate-binding protein [K15553]
  K3169_21750: ABC transporter substrate-binding protein [K15553]
  K3169_01320: ABC transporter permease [K15554]
  ssuC (K3169_02145): aliphatic sulfonate ABC transporter permease SsuC [K15554]
  K3169_18565: ABC transporter permease subunit [K15554]
  K3169_19375: ABC transporter permease [K15554]
  K3169_19390: ABC transporter permease [K15554]
  K3169_01315: ABC transporter ATP-binding protein [K15555; EC 7.6.2.14]
  ssuB (K3169_02150): aliphatic sulfonates ABC transporter ATP-binding protein [K15555; EC 7.6.2.14]
  K3169_18560: ABC transporter ATP-binding protein [K15555; EC 7.6.2.14]
  K3169_19380: ABC transporter ATP-binding protein [K15555; EC 7.6.2.14]
  K3169_19385: ABC transporter ATP-binding protein [K15555; EC 7.6.2.14]
  modA (K3169_14475): molybdate ABC transporter substrate-binding protein [K02020]
  modB (K3169_14470): molybdate ABC transporter permease subunit [K02018]
  modC (K3169_14465): molybdenum ABC transporter ATP-binding protein [K02017; EC 7.3.2.5]
  K3169_28330: extracellular solute-binding protein [K02012]
  K3169_28335: iron ABC transporter permease [K02011]
  K3169_23370: ABC transporter ATP-binding protein [K02010; EC 7.2.2.7]
  K3169_02195: polyamine ABC transporter substrate-binding protein [K11073]
  K3169_02200: polyamine ABC transporter substrate-binding protein [K11073]
  K3169_12800: polyamine ABC transporter substrate-binding protein [K11073]
  K3169_02215: ABC transporter permease subunit [K11074]
  K3169_02210: ABC transporter permease subunit [K11075]
  potA (K3169_02205): polyamine ABC transporter ATP-binding protein [K11076; EC 7.6.2.16]
  choX (K3169_00120): choline ABC transporter substrate-binding protein [K02002]
  K3169_02365: ABC transporter substrate-binding protein [K02002]
  K3169_03215: choline ABC transporter substrate-binding protein [K02002]
  K3169_08940: glycine betaine ABC transporter substrate-binding protein [K02002]
  proX (K3169_12780): glycine betaine/L-proline ABC transporter substrate-binding protein ProX [K02002]
  K3169_15485: choline ABC transporter substrate-binding protein [K02002]
  K3169_22860: ABC transporter substrate-binding protein [K02002]
  K3169_02360: proline/glycine betaine ABC transporter permease [K02001]
  choW (K3169_03210): choline ABC transporter permease subunit [K02001]
  proW (K3169_12775): glycine betaine/L-proline ABC transporter permease ProW [K02001]
  K3169_02355: glycine betaine/L-proline ABC transporter ATP-binding protein [K02000; EC 7.6.2.9]
  choV (K3169_03205): choline ABC transporter ATP-binding protein [K02000; EC 7.6.2.9]
  K3169_12770: betaine/proline/choline family ABC transporter ATP-binding protein [K02000; EC 7.6.2.9]
  K3169_25750: glycine betaine ABC transporter substrate-binding protein [K05845]
  K3169_25745: ABC transporter permease [K05846]
  K3169_25755: ABC transporter permease [K05846]
  K3169_25740: ABC transporter ATP-binding protein [K05847; EC 7.6.2.9]
  ugpC (K3169_13520): sn-glycerol-3-phosphate ABC transporter ATP-binding protein UgpC [K10111; EC 7.5.2.-]
  K3169_07055: ABC transporter ATP-binding protein [K10112; EC 7.5.2.-]
  K3169_13535: sugar ABC transporter substrate-binding protein [K10227]
  K3169_17965: sugar ABC transporter substrate-binding protein [K10227]
  K3169_13530: sugar ABC transporter permease [K10228]
  K3169_13525: carbohydrate ABC transporter permease [K10229]
  K3169_05440: ABC transporter substrate-binding protein [K07323]
  mlaD (K3169_05435): outer membrane lipid asymmetry maintenance protein MlaD [K02067]
  mlaE (K3169_05430): lipid asymmetry maintenance ABC transporter permease subunit MlaE [K02066]
  K3169_05445: STAS domain-containing protein [K07122]
  K3169_05425: ATP-binding cassette domain-containing protein [K02065]
  K3169_19045: BMP family ABC transporter substrate-binding protein [K07335]
  K3169_26360: BMP family ABC transporter substrate-binding protein [K07335]
  K3169_19035: ABC transporter permease [K23535]
  K3169_26325: ABC transporter permease [K23535]
  K3169_19030: ABC transporter permease [K23536]
  K3169_26330: ABC transporter permease [K23536]
  K3169_19040: ABC transporter ATP-binding protein [K23537]
  K3169_26320: ABC transporter ATP-binding protein [K23537]
  K3169_07040: ABC transporter substrate-binding protein [K17315]
  K3169_07045: sugar ABC transporter permease [K17316]
  K3169_07050: carbohydrate ABC transporter permease [K17317]
  K3169_12620: sugar ABC transporter substrate-binding protein [K10439]
  K3169_12630: ABC transporter permease [K10440]
  K3169_12625: sugar ABC transporter ATP-binding protein [K10441; EC 7.5.2.7]
  rbsD (K3169_12645): D-ribose pyranase [K06726; EC 5.4.99.62]
  K3169_16780: substrate-binding domain-containing protein [K10537]
  araH (K3169_16770): L-arabinose ABC transporter permease AraH [K10538]
  araG (K3169_16775): L-arabinose ABC transporter ATP-binding protein AraG [K10539; EC 7.5.2.12]
  xylF (K3169_09475): D-xylose ABC transporter substrate-binding protein [K10543]
  K3169_09465: sugar ABC transporter permease [K10544]
  xylG (K3169_09470): D-xylose ABC transporter ATP-binding protein [K10545; EC 7.5.2.10]
  K3169_16285: sugar ABC transporter substrate-binding protein [K17213]
  K3169_16275: ABC transporter permease [K17214]
  K3169_16280: sugar ABC transporter ATP-binding protein [K17215]
  K3169_11000: ABC transporter substrate-binding protein [K17321]
  K3169_10985: sugar ABC transporter permease [K17322]
  K3169_10990: carbohydrate ABC transporter permease [K17323]
  K3169_10975: ABC transporter ATP-binding protein [K17324]
  K3169_10980: ABC transporter ATP-binding protein [K17325]
  K3169_13660: substrate-binding domain-containing protein [K02040]
  pstS (K3169_18260): phosphate ABC transporter substrate-binding protein PstS [K02040]
  K3169_28690: phosphate ABC transporter substrate-binding protein PstS family protein [K02040]
  pstC (K3169_18255): phosphate ABC transporter permease subunit PstC [K02037]
  K3169_28685: ABC transporter permease subunit [K02037]
  pstA (K3169_18250): phosphate ABC transporter permease PstA [K02038]
  pstA (K3169_28680): phosphate ABC transporter permease PstA [K02038]
  pstB (K3169_18245): phosphate ABC transporter ATP-binding protein PstB [K02036; EC 7.3.2.1]
  pstB (K3169_28675): phosphate ABC transporter ATP-binding protein PstB [K02036; EC 7.3.2.1]
  phnD (K3169_17820): phosphonate ABC transporter substrate-binding protein [K02044]
  phnE (K3169_17815): phosphonate ABC transporter, permease protein PhnE [K02042]
  phnC (K3169_17825): phosphonate ABC transporter ATP-binding protein [K02041; EC 7.3.2.2]
  K3169_14925: ABC transporter substrate-binding protein [K10013]
  K3169_23240: ABC transporter permease [K10015]
  K3169_23235: ABC transporter permease [K10016]
  K3169_23250: ATP-binding cassette domain-containing protein [K10017; EC 7.4.2.1]
  K3169_23230: transporter substrate-binding domain-containing protein [K10014]
  K3169_23405: glutamate/aspartate ABC transporter substrate-binding protein [K10001]
  K3169_23415: ABC transporter permease subunit [K10002]
  K3169_23410: amino acid ABC transporter permease [K10003]
  K3169_23420: amino acid ABC transporter ATP-binding protein [K10004; EC 7.4.2.1]
  K3169_23605: amino acid ABC transporter substrate-binding protein [K09969]
  K3169_28770: amino acid ABC transporter substrate-binding protein [K09969]
  K3169_23600: amino acid ABC transporter permease [K09970]
  K3169_28765: ABC transporter permease subunit [K09970]
  K3169_23595: amino acid ABC transporter permease [K09971]
  K3169_28760: amino acid ABC transporter permease [K09971]
  K3169_18305: amino acid ABC transporter ATP-binding protein [K09972; EC 7.4.2.1]
  K3169_23590: amino acid ABC transporter ATP-binding protein [K09972; EC 7.4.2.1]
  K3169_28755: amino acid ABC transporter ATP-binding protein [K09972; EC 7.4.2.1]
  tcyJ (K3169_01420): cystine ABC transporter substrate-binding protein [K02424]
  tcyL (K3169_01415): cystine ABC transporter permease [K10009]
  K3169_16225: amino acid ABC transporter permease [K10009]
  yecC (K3169_01410): L-cystine ABC transporter ATP-binding protein YecC [K10010; EC 7.4.2.1]
  K3169_21480: ABC transporter substrate-binding protein [K10022]
  K3169_21470: ABC transporter permease [K10023]
  K3169_21475: ABC transporter permease [K10024]
  K3169_21460: ATP-binding cassette domain-containing protein [K10025; EC 7.4.2.1]
  K3169_01730: transporter substrate-binding domain-containing protein [K23055]
  K3169_03820: branched-chain amino acid ABC transporter substrate-binding protein [K01999]
  K3169_13035: ABC transporter substrate-binding protein [K01999]
  K3169_23090: branched-chain amino acid ABC transporter substrate-binding protein [K01999]
  K3169_03825: branched-chain amino acid ABC transporter permease LivH [K01997]
  K3169_13030: branched-chain amino acid ABC transporter permease [K01997]
  livH (K3169_23095): high-affinity branched-chain amino acid ABC transporter permease LivH [K01997]
  livM (K3169_03830): high-affinity branched-chain amino acid ABC transporter permease LivM [K01998]
  K3169_13025: ATP-binding cassette domain-containing protein [K01995, K01996, K01998]
  K3169_23100: high-affinity branched-chain amino acid ABC transporter permease LivM [K01998]
  K3169_03835: ATP-binding cassette domain-containing protein [K01995]
  livG (K3169_23105): high-affinity branched-chain amino acid ABC transporter ATP-binding protein LivG [K01995]
  K3169_03840: ABC transporter ATP-binding protein [K01996]
  K3169_23110: ABC transporter ATP-binding protein [K01996]
  K3169_00380: MetQ/NlpA family ABC transporter substrate-binding protein [K02073]
  K3169_01305: MetQ/NlpA family ABC transporter substrate-binding protein [K02073]
  K3169_01385: MetQ/NlpA family ABC transporter substrate-binding protein [K02073]
  K3169_00385: ABC transporter permease [K02072]
  K3169_01375: ABC transporter permease [K02072]
  K3169_00390: methionine ABC transporter ATP-binding protein [K02071]
  K3169_01380: ATP-binding cassette domain-containing protein [K02071]
  urtA (K3169_04005): urea ABC transporter substrate-binding protein [K11959]
  urtA (K3169_11410): urea ABC transporter substrate-binding protein [K11959]
  urtB (K3169_04000): urea ABC transporter permease subunit UrtB [K11960]
  urtB (K3169_11415): urea ABC transporter permease subunit UrtB [K11960]
  urtC (K3169_03995): urea ABC transporter permease subunit UrtC [K11961]
  urtC (K3169_11420): urea ABC transporter permease subunit UrtC [K11961]
  urtD (K3169_03990): urea ABC transporter ATP-binding protein UrtD [K11962]
  urtD (K3169_11425): urea ABC transporter ATP-binding protein UrtD [K11962]
  urtE (K3169_03985): urea ABC transporter ATP-binding subunit UrtE [K11963]
  urtE (K3169_11430): urea ABC transporter ATP-binding subunit UrtE [K11963]
  K3169_00300: ABC transporter substrate-binding protein [K12368]
  K3169_25640: ABC transporter substrate-binding protein [K12368]
  K3169_25645: ABC transporter substrate-binding protein [K12368]
  K3169_25650: ABC transporter substrate-binding protein [K12368]
  K3169_25660: ABC transporter substrate-binding protein [K12368]
  K3169_25665: ABC transporter permease subunit [K12369]
  K3169_25670: ABC transporter permease subunit [K12370]
  K3169_25675: ABC transporter ATP-binding protein [K12371]
  K3169_25680: ABC transporter ATP-binding protein [K12372]
  K3169_14235: extracellular solute-binding protein [K13893]

[Compounds on the reference map, across all species]
Orthophosphate; L-Glutamate; D-Glucose; Heme; Manganese; Glycine; Zinc cation; L-Alanine; L-Lysine; L-Aspartate; Glutathione; Sulfate; L-Arginine; L-Glutamine; L-Serine; Copper; L-Ornithine; L-Phenylalanine; Urea; Nitrite; Sucrose; sn-Glycerol 3-phosphate; D-Fructose; Oligopeptide; Dipeptide; Choline; Glycerol; Biotin; D-Ribose; L-Leucine; Putrescine; L-Histidine; myo-Inositol; N-Acetyl-D-glucosamine; L-Proline; L-Amino acid; D-Mannose; Cobalt ion; D-Xylose; L-Valine; Cellobiose; L-Threonine; Maltose; Adenosine; Lactose; Nitrate; Taurine; Riboflavin; L-Arabinose; HCO3-; Nickel; Inosine; Uridine; Spermidine; Thiosulfate; Deoxyguanosine; D-Galacturonate; Lipopolysaccharide; Thiamine; Xylitol; Guanosine; Mannitol; L-Isoleucine; 5-Aminolevulinate; Pectate; Cytidine; Carnitine; L-Cystine; Raffinose; Erythritol; Deoxyuridine; Deoxyadenosine; Betaine; D-Sorbitol; D-Methionine; Phospholipid; Deoxycytidine; Choline sulfate; Cyclomaltodextrin; alpha,alpha-Trehalose; Orthophosphoric monoester; Hydroxyproline; Inositol 1-phosphate; 4-Trimethylammoniobutanoate; 4-Amino-5-hydroxymethyl-2-methylpyrimidine; Sodium cation; Cyanate; D-Allose; Phthalate; Xylobiose; Bacitracin; Chitobiose; Nopaline; D-Rhamnose; Xanthosine; Lipoprotein; Maltotriose; Maltodextrin; Oleandomycin; Isomaltotriose; Digalacturonate; 2-Aminoethylphosphonate; Galactose oligosaccharide; Methyl beta-D-galactoside; (E)-4-(Trimethylammonio)but-2-enoate; Octopine; Ciprofloxacin; Melibiose; Deoxyinosine; Vitamin B12; Fe(III)hydroxamate; Fe(III)dicitrate; Fe-enterobactin; Molybdate; Norfloxacin; Capsular polysaccharide; Lipo-oligosaccharide; Teichoic acid; Hemine; Sparfloxacin; Moxifloxacin; Polymyxin B; Colistin sulfate; Fe2+; Fe3+; Alkanesulfonate; Coelichelin; AI-2; Mannopine; Nickel(2+); N-Formyl-4-amino-5-aminomethyl-2-methylpyrimidine; alpha-1,5-L-Arabinobiose; alpha-1,5-L-Arabinotriose; alpha-1,5-L-Arabinotetraose; Aldotetraouronic acid; Tungstate; D-Galactofuranose; S-Methyl-L-cysteine; Maltotetraose
